Organism: Methanobacterium paludis. Proteins placed by automatic annotation (unreviewed entries).

Member: trehalose-phosphatase (EC 3.1.3.12). Genes: MSWAN_1541 (F6D8C1)
  alpha,alpha-trehalose 6-phosphate + H2O = alpha,alpha-trehalose + phosphate [RHEA:23420]

Pathway: trehalose biosynthesis (glycan biosynthesis) in Methanobacterium paludis.
